Organism: Acinetobacter courvalinii. Proteins placed by automatic annotation (unreviewed entries).

Sub-pathway: L-cysteine from L-serine
Step 2 of 2: cysteine synthase (EC 2.5.1.47). Genes: F888_00304 (N9Q4X0), F888_01114 (N9RKE5)
  O-acetyl-L-serine + hydrogen sulfide = L-cysteine + acetate [RHEA:14829]

Pathway: L-cysteine biosynthesis (amino-acid biosynthesis) in Acinetobacter courvalinii.
